Organism: Eragrostis curvula
Source: MapMan bin assignment (PLAZA 5.0)

Genes assigned to this bin (2):
- EJB05_40540
- EJB05_57242

MapMan bin: Vesicle trafficking > exocytic trafficking > secretory vesicle trafficking > membrane trafficking factor (GFS9)
Identifier: 22.5.3.1
Parent bin: Vesicle trafficking > exocytic trafficking > secretory vesicle trafficking
